Glyoxylate cycle in Malikia granosa

Class: Carbohydrate metabolism. Proteins placed by automatic annotation (unreviewed entries).

Sub-pathway: (S)-malate from isocitrate
Step 2 of 2: malate synthase (EC 2.3.3.9). Genes: glcB (C6P64_05480, A0A2S9K6V8)
  glyoxylate + acetyl-CoA + H2O = (S)-malate + CoA + H(+) [RHEA:18181]
